MapMan bin: Protein biosynthesis > translation initiation > mRNA loading > eIF4F mRNA unwinding complex
Species: Capsicum annuum
Database: MapMan bin assignment (PLAZA 5.0)
Identifier: 17.4.2.3
Parent bin: Protein biosynthesis > translation initiation > mRNA loading
Child terms with annotated genes: Protein biosynthesis > translation initiation > mRNA loading > eIF4F mRNA unwinding complex > component eIF4E (2); Protein biosynthesis > translation initiation > mRNA loading > eIF4F mRNA unwinding complex > component eIF4G (3)

Protein biosynthesis > translation initiation > mRNA loading > eIF4F mRNA unwinding complex > component eIF4E (2):
- CAN.G187.12
- CAN.G638.20

Protein biosynthesis > translation initiation > mRNA loading > eIF4F mRNA unwinding complex > component eIF4G (3):
- CAN.G572.30
- CAN.G756.24
- CAN.G756.25
